MapMan bin: Solute transport > primary active transport > ABC superfamily > ABC2 family
Species: Aegilops tauschii
Database: MapMan bin assignment (PLAZA 5.0)
Identifier: 24.1.3.2
Parent bin: Solute transport > primary active transport > ABC superfamily
Child terms with annotated genes: Solute transport > primary active transport > ABC superfamily > ABC2 family > subfamily ABCA transporter (6); Solute transport > primary active transport > ABC superfamily > ABC2 family > subfamily ABCG transporter (44)

Solute transport > primary active transport > ABC superfamily > ABC2 family > subfamily ABCA transporter (6):
AET1Gv20821000, AET1Gv20821100, AET3Gv20838500, AET4Gv20839000, AET5Gv20470600, AET7Gv20885000

Solute transport > primary active transport > ABC superfamily > ABC2 family > subfamily ABCG transporter (44):
- AET7Gv20927600
- AET3Gv20544800
- AET5Gv20401700
- AET5Gv21245200
- AET5Gv20224600
- AET2Gv20837000
- AET4Gv20887500
- AET3Gv20796400
- AET1Gv20125800
- AET7Gv20194300
- AET6Gv20277300
- AET1Gv20315400
- AET2Gv20221200
- AET2Gv20081300
- AET5Gv20459700
- AET7Gv20657900
- AET3Gv20537600
- AET3Gv21096200
- AET1Gv20362700
- AET5Gv20589100
- AET4Gv20196600
- AET3Gv20652100
- AET2Gv20255500
- AET6Gv20447700
- AET7Gv20269200
- AET6Gv20961700
- AET7Gv20951400
- AET3Gv20677000
- AET3Gv20041600
- AET1Gv20587600
- AET3Gv20269200
- AET5Gv20589800
- AET7Gv21172900
- AET2Gv20087700
- AET1Gv20423600
- AET7Gv20843000
- AET2Gv21273600
- AET7Gv21364000
- AET6Gv20358300
- AET7Gv20908100
- AET4Gv20667900
- AET4Gv20516600
- AET5Gv21030200
- AET7Gv20473600
